# RNA biosynthesis > RNA polymerase II-dependent transcription > transcription co-activation > MEDIATOR complex > regulatory kinase module

Organism: Arabidopsis thaliana
Source: MapMan bin assignment (MapMan store resource 532)

RNA biosynthesis > RNA polymerase II-dependent transcription > transcription co-activation > MEDIATOR complex > regulatory kinase module > component MED12 (1):
- CCT (RNA polymerase II transcription mediator)

RNA biosynthesis > RNA polymerase II-dependent transcription > transcription co-activation > MEDIATOR complex > regulatory kinase module > component MED13 (1):
GCT

RNA biosynthesis > RNA polymerase II-dependent transcription > transcription co-activation > MEDIATOR complex > regulatory kinase module > component CDK8 (1):
CDKE;1

RNA biosynthesis > RNA polymerase II-dependent transcription > transcription co-activation > MEDIATOR complex > regulatory kinase module > component CycC (2):
AT5G48630, AT5G48640

Identifier: 15.3.4.4.4
Parent bin: RNA biosynthesis > RNA polymerase II-dependent transcription > transcription co-activation > MEDIATOR complex
Child terms with annotated genes: RNA biosynthesis > RNA polymerase II-dependent transcription > transcription co-activation > MEDIATOR complex > regulatory kinase module > component MED12 (1); RNA biosynthesis > RNA polymerase II-dependent transcription > transcription co-activation > MEDIATOR complex > regulatory kinase module > component MED13 (1); RNA biosynthesis > RNA polymerase II-dependent transcription > transcription co-activation > MEDIATOR complex > regulatory kinase module > component CDK8 (1); RNA biosynthesis > RNA polymerase II-dependent transcription > transcription co-activation > MEDIATOR complex > regulatory kinase module > component CycC (2)
